# Photosynthesis > photophosphorylation > linear electron flow > ferredoxin-NADP reductase (FNR) activity > ferredoxin-NADP oxidoreductase

Organism: Ceratophyllum demersum
Source: MapMan bin assignment (PLAZA 5.0)

Genes assigned to this bin (2):
- CDE02G4250
- CDE04G1986

Identifier: 1.1.5.2.1
Parent bin: Photosynthesis > photophosphorylation > linear electron flow > ferredoxin-NADP reductase (FNR) activity
